# Cell cycle organisation > mitosis and meiosis > chromosome segregation > kinetochore proteins > kinetochore assembly protein (CENP-C)

Organism: Davidia involucrata
Source: MapMan bin assignment (PLAZA 5.0)

Genes assigned to this bin (2):
- Dinv38059
- Dinv30528

Identifier: 13.3.2.3.1
Parent bin: Cell cycle organisation > mitosis and meiosis > chromosome segregation > kinetochore proteins
